Pathway: Porphyrin metabolism - Chitinibacter fontanus
KEGG pathway cfon00860
Organism: Chitinibacter fontanus (Prokaryotes > Bacteria > Betaproteobacteria > Chitinibacter)
The steps and any description are KEGG's general ones. This genome's genes are matched to them by orthology.
Only part of this genome's gene assignments is listed here.
Class: Metabolism > Metabolism of cofactors and vitamins

[Heme biosynthesis, plants and bacteria, glutamate => heme (module M00121, complete in this genome)]
Step 1: L-Glutamate => L-Glutamyl-tRNA(Glu). tRNA(Glu) + L-Glutamate + ATP <=> L-Glutamyl-tRNA(Glu) + Diphosphate + AMP (R05578, EC 6.1.1.17). Catalysed by glutamyl-tRNA synthetase: gltX (HZU75_03265).
Step 2: L-Glutamyl-tRNA(Glu) => (S)-4-Amino-5-oxopentanoate. Reaction R04109.
Step 3: (S)-4-Amino-5-oxopentanoate => 5-Aminolevulinate. 5-Aminolevulinate <=> (S)-4-Amino-5-oxopentanoate (R02272, EC 5.4.3.8). Catalysed by glutamate-1-semialdehyde 2,1-aminomutase: hemL (HZU75_07820).
Step 4: 5-Aminolevulinate => Porphobilinogen. 2 5-Aminolevulinate <=> Porphobilinogen + 2 H2O (R00036, EC 4.2.1.24). Catalysed by porphobilinogen synthase: hemB (HZU75_09660).
Step 5: Porphobilinogen => Hydroxymethylbilane. 4 Porphobilinogen + H2O <=> Hydroxymethylbilane + 4 Ammonia (R00084, EC 2.5.1.61). Catalysed by hydroxymethylbilane synthase: hemC (HZU75_07640).
Step 6: Hydroxymethylbilane => Uroporphyrinogen III. Hydroxymethylbilane <=> Uroporphyrinogen III + H2O (R03165, EC 4.2.1.75). Catalysed by uroporphyrinogen-III synthase: HZU75_07645.
Step 7: Uroporphyrinogen III => Coproporphyrinogen III. Reaction R03197.
Step 8: Coproporphyrinogen III => Protoporphyrinogen IX. Coproporphyrinogen III + Oxygen <=> Protoporphyrinogen IX + 2 CO2 + 2 H2O (R03220, EC 1.3.3.3). Catalysed by coproporphyrinogen III oxidase: hemF (HZU75_10195). Alternatively: Coproporphyrinogen III + 2 S-Adenosyl-L-methionine <=> Protoporphyrinogen IX + 2 CO2 + 2 L-Methionine + 2 5'-Deoxyadenosine (R06895, EC 1.3.98.3). Catalysed by oxygen-independent coproporphyrinogen III oxidase: hemN (HZU75_17020).
Step 9: Protoporphyrinogen IX => Protoporphyrin. Reaction R03222 or R09489 or R12605.
Step 10: Protoporphyrin => Heme. Reaction R00310.

[Cobalamin biosynthesis, cobyrinate a,c-diamide => cobalamin (module M00122, complete in this genome)]
Step 1: Cob(II)yrinate a,c diamide => Adenosyl cobyrinate a,c diamide. 2 ATP + 2 Cob(II)yrinate a,c diamide + [Reduced NADPH---hemoprotein reductase] <=> 2 Triphosphate + 2 Adenosyl cobyrinate a,c diamide + [Oxidized NADPH---hemoprotein reductase] (R12184, EC 2.5.1.17). Catalysed by cob(I)alamin adenosyltransferase: cobO (HZU75_15555).
Step 2: Adenosyl cobyrinate a,c diamide => Adenosyl cobyrinate hexaamide. Adenosyl cobyrinate a,c diamide + 4 L-Glutamine + 4 ATP + 4 H2O <=> Adenosyl cobyrinate hexaamide + 4 L-Glutamate + 4 Orthophosphate + 4 ADP (R05225, EC 6.3.5.10). Catalysed by adenosylcobyric acid synthase: HZU75_01995.
Step 3: Adenosyl cobyrinate hexaamide => Adenosyl cobinamide. ATP + Adenosyl cobyrinate hexaamide + (R)-1-Aminopropan-2-ol <=> ADP + Orthophosphate + Adenosyl cobinamide (R07302, EC 6.3.1.10). Catalysed by cobalamin biosynthesis protein CobC: HZU75_15545; adenosylcobinamide-phosphate synthase: HZU75_14135.
Step 4: Adenosyl cobinamide => Adenosyl cobinamide phosphate. Reaction R05221 or R06558.
- Alternative to steps 3-4: Adenosyl cobyrinate hexaamide => Adenosyl cobinamide phosphate. Adenosyl cobyrinate hexaamide + D-1-Aminopropan-2-ol O-phosphate + ATP <=> Adenosyl cobinamide phosphate + ADP + Orthophosphate (R06529, EC 6.3.1.10). Catalysed by cobalamin biosynthesis protein CobC: HZU75_15545; adenosylcobinamide-phosphate synthase: HZU75_14135.
Step 5: Adenosyl cobinamide phosphate => Adenosine-GDP-cobinamide. Reaction R05222.
Step 6: New starting compound: Dimethylbenzimidazole => N1-(5-Phospho-alpha-D-ribosyl)-5,6-dimethylbenzimidazole. Nicotinate D-ribonucleotide + Dimethylbenzimidazole <=> Nicotinate + N1-(5-Phospho-alpha-D-ribosyl)-5,6-dimethylbenzimidazole + H+ (R04148, EC 2.4.2.21). Catalysed by nicotinate-nucleotide--dimethylbenzimidazole phosphoribosyltransferase: cobT (HZU75_09550).
Step 7: N1-(5-Phospho-alpha-D-ribosyl)-5,6-dimethylbenzimidazole => alpha-Ribazole. Reaction R04594.
Step 8: Adenosine-GDP-cobinamide + alpha-Ribazole => Cobamide coenzyme. Cobamide coenzyme + GMP <=> Adenosine-GDP-cobinamide + alpha-Ribazole (R05223, EC 2.7.8.26). Catalysed by adenosylcobinamide-GDP ribazoletransferase: cobS (HZU75_09540).

[Siroheme biosynthesis, glutamyl-tRNA => siroheme (module M00846, partly present)]
Step 1: L-Glutamyl-tRNA(Glu) => (S)-4-Amino-5-oxopentanoate. Reaction R04109.
Step 2: (S)-4-Amino-5-oxopentanoate => 5-Aminolevulinate. Reaction R02272 (hemL), as in step 3 of module M00121.
Step 3: 5-Aminolevulinate => Porphobilinogen. Reaction R00036 (hemB), as in step 4 of module M00121.
Step 4: Porphobilinogen => Hydroxymethylbilane. Reaction R00084 (hemC), as in step 5 of module M00121.
Step 5: Hydroxymethylbilane => Uroporphyrinogen III. Reaction R03165 (HZU75_07645), as in step 6 of module M00121.
Step 6: Uroporphyrinogen III => Precorrin 2. 2 S-Adenosyl-L-methionine + Uroporphyrinogen III <=> 2 S-Adenosyl-L-homocysteine + Precorrin 2 (R03194, EC 2.1.1.107). Catalysed by uroporphyrin-III C-methyltransferase / precorrin-2 dehydrogenase / sirohydrochlorin ferrochelatase: cobA (HZU75_14375).
Step 7: Precorrin 2 => Sirohydrochlorin. Precorrin 2 + NAD+ <=> Sirohydrochlorin + NADH + H+ (R03947, EC 1.3.1.76). Catalysed by uroporphyrin-III C-methyltransferase / precorrin-2 dehydrogenase / sirohydrochlorin ferrochelatase: cobA.
Step 8: Sirohydrochlorin => Siroheme. Siroheme + 2 H+ <=> Fe2+ + Sirohydrochlorin (R02864, EC 4.99.1.4). Catalysed by uroporphyrin-III C-methyltransferase / precorrin-2 dehydrogenase / sirohydrochlorin ferrochelatase: cobA.

[Further reactions]
- Cob(I)yrinate a,c diamide => Adenosyl cobyrinate a,c diamide. Cob(I)yrinate a,c diamide + ATP <=> Adenosyl cobyrinate a,c diamide + Triphosphate (R05220, EC 2.5.1.17). Catalysed by cob(I)alamin adenosyltransferase: cobO.
- Fe2+ => Fe3+. Oxygen + 4 Fe2+ + 4 H+ <=> 4 Fe3+ + 2 H2O (R00078, EC 1.16.3.1). Catalysed by bacterioferritin: bfr (HZU75_13285), bfr (HZU75_13290).
- Heme => Heme O. Heme + H2O + trans,trans-Farnesyl diphosphate <=> Heme O + Diphosphate (R07411, EC 2.5.1.141). Catalysed by heme o synthase: HZU75_07445.
- Cob(I)alamin => Cobamide coenzyme. ATP + Cob(I)alamin <=> Triphosphate + Cobamide coenzyme (R01492, EC 2.5.1.17). Catalysed by cob(I)alamin adenosyltransferase: cobO.
- Cobinamide => Adenosyl cobinamide. ATP + Cobinamide <=> Triphosphate + Adenosyl cobinamide (R07268, EC 2.5.1.17). Catalysed by cob(I)alamin adenosyltransferase: cobO.

[Modules complete in this genome]
- Heme biosynthesis, plants and bacteria, glutamate => heme (M00121)
- Cobalamin biosynthesis, cobyrinate a,c-diamide => cobalamin (M00122)
